AGORA2 Megasphaera paucivorans DSM 16981: Peptide metabolism
Organism: Megasphaera paucivorans DSM 16981
18 reactions and 4 genes.
Reactions are grouped by the subsystem they have in other AGORA2 strains.

- L-alanyl-L-aspartate + H2O ⇌ L-alanine + L-aspartate in the cytoplasm. Hydrolysis of L-alanyl-L-aspartate (EC 3.4.11.23), encoded by BLR11_RS08455 or BLR11_RS00800 or BLR11_RS04080 or BLR11_RS11430.
- L-alanyl-L-glutamine + H2O ⇌ L-alanine + L-glutamine in the cytoplasm. Hydrolysis of L-alanyl-L-glutamine (EC 3.4.11.23), encoded by BLR11_RS08455 or BLR11_RS00800 or BLR11_RS04080 or BLR11_RS11430.
- L-alanyl-L-glutamate + H2O ⇌ L-alanine + L-glutamate in the cytoplasm. Hydrolysis of L-alanyl-L-glutamate (EC 3.4.11.23), encoded by BLR11_RS08455 or BLR11_RS00800 or BLR11_RS04080 or BLR11_RS11430.
- L-alanylglycine + H2O ⇌ L-alanine + Glycine in the cytoplasm. Hydrolysis of L-alanylglycine (EC 3.4.11.23), encoded by BLR11_RS08455 or BLR11_RS00800 or BLR11_RS04080 or BLR11_RS11430.
- L-alanyl-L-histidine + H2O ⇌ L-alanine + L-histidine in the cytoplasm. Hydrolysis of L-alanyl-L-histidine (EC 3.4.11.23), encoded by BLR11_RS08455 or BLR11_RS00800 or BLR11_RS04080 or BLR11_RS11430.
- L-alanyl-L-leucine + H2O ⇌ L-alanine + L-leucine in the cytoplasm. Hydrolysis of L-alanyl-L-leucine (EC 3.4.11.23), encoded by BLR11_RS08455 or BLR11_RS00800 or BLR11_RS04080 or BLR11_RS11430.
- L-alanyl-L-threonine + H2O ⇌ L-alanine + L-threonine in the cytoplasm. Hydrolysis of L-alanyl-L-threonine (EC 3.4.11.23), encoded by BLR11_RS08455 or BLR11_RS00800 or BLR11_RS04080 or BLR11_RS11430.
- H2O + L-methionyl-L-alanine ⇌ L-alanine + L-methionine in the cytoplasm. Hydrolysis of L-methionyl-L-alanine (EC 3.4.11.23), encoded by BLR11_RS08455 or BLR11_RS00800 or BLR11_RS04080 or BLR11_RS11430.
- Glycyl-L-methionine + H2O ⇌ Glycine + L-methionine in the cytoplasm. Hydrolysis of Glycyl-L-methionine (EC 3.4.11.23), encoded by BLR11_RS08455 or BLR11_RS00800 or BLR11_RS04080 or BLR11_RS11430.
- Glycyl-L-asparagine + H2O ⇌ L-asparagine + Glycine in the cytoplasm. Hydrolysis of Glycyl-L-asparagine (EC 3.4.11.23), encoded by BLR11_RS08455 or BLR11_RS00800 or BLR11_RS04080 or BLR11_RS11430.
- Glycyl-L-aspartate + H2O ⇌ L-aspartate + Glycine in the cytoplasm. Hydrolysis of Glycyl-L-aspartate (EC 3.4.11.23), encoded by BLR11_RS08455 or BLR11_RS00800 or BLR11_RS04080 or BLR11_RS11430.
- Glycyl-L-glutamine + H2O ⇌ L-glutamine + Glycine in the cytoplasm. Hydrolysis of Glycyl-L-glutamine (EC 3.4.11.23), encoded by BLR11_RS08455 or BLR11_RS00800 or BLR11_RS04080 or BLR11_RS11430.
- Glycyl-L-glutamate + H2O ⇌ L-glutamate + Glycine in the cytoplasm. Hydrolysis of Glycyl-L-glutamate (EC 3.4.11.23), encoded by BLR11_RS08455 or BLR11_RS00800 or BLR11_RS04080 or BLR11_RS11430.
- Glycylleucine + H2O ⇌ Glycine + L-leucine in the cytoplasm. Hydrolysis of Glycylleucine (EC 3.4.11.2), encoded by BLR11_RS08455 or BLR11_RS00800 or BLR11_RS04080 or BLR11_RS11430.
- Glycylphenylalanine + H2O ⇌ Glycine + L-phenylalanine in the cytoplasm. Hydrolysis of Glycylphenylalanine (EC 3.4.11.2), encoded by BLR11_RS08455 or BLR11_RS00800 or BLR11_RS04080 or BLR11_RS11430.
- Glycylproline + H2O ⇌ Glycine + L-proline in the cytoplasm. Hydrolysis of Prolylglycine (EC 3.4.13.18), encoded by BLR11_RS08455 or BLR11_RS00800 or BLR11_RS04080 or BLR11_RS11430.
- Glycyl-L-tyrosine + H2O ⇌ Glycine + L-tyrosine in the cytoplasm. Hydrolysis of Glycyl-L-tyrosine (EC 3.4.11.23), encoded by BLR11_RS08455 or BLR11_RS00800 or BLR11_RS04080 or BLR11_RS11430.
- Gly-Cys + H2O → L-cysteine + Glycine in the cytoplasm. Gly-Cys aminopeptidase, encoded by BLR11_RS08455 or BLR11_RS00800 or BLR11_RS04080 or BLR11_RS11430.

Genes: BLR11_RS08455, BLR11_RS00800, BLR11_RS04080, BLR11_RS11430